NAD Metabolism in Thermodesulfobium narugense DSM 14796
Subsystem of EMBL GEMs Thermodesulfobium narugense DSM 14796, a genome-scale metabolic model of Thermodesulfobium narugense DSM 14796. It holds 6 reactions and 4 genes.
The model file names no subsystems; reactions are grouped by the subsystem or pathway that their identifiers have in BiGG, VMH, KEGG or MetaCyc, so a group may be only a fragment of its pathway.

1. Nicotinate-mononucleotide adenylyltransferase (NADS2), EC 6.3.5.1
   ATP + Deamino-NAD+ + L-Glutamine + H2O → AMP + L-Glutamate + H+ + NAD+ + Diphosphate  (cytosol)
   Genes: WP_083816147.1

2. Nicotinamide ribonucleotide phosphohydrolase (NMNHYD), EC 3.1.3.5
   H2O + NMN → Phosphate + N Ribosylnicotinamide C11H15N2O5  (cytosol)
   Genes: WP_013756591.1 or WP_041437976.1

3. Purine nucleoside phosphorylase (PNP), EC 2.4.2.1
   Phosphate + N Ribosylnicotinamide C11H15N2O5 ⇌ H+ + Nicotinamide + Alpha-D-Ribose 1-phosphate  (cytosol)
   Genes: WP_013756162.1

4. Nucleotide phosphatase (NP1), EC 2.4.2.1
   H+ + Nicotinate + Alpha-D-Ribose 1-phosphate → Phosphate + Nicotinate D-ribonucleoside  (cytosol)
   Genes: WP_013756162.1

5. Nicotinate D-ribonucleotide synthase (ATP) (NICRNS), EC 2.7.1.173
   ATP + Nicotinate D-ribonucleoside → ADP + H+ + Nicotinate D-ribonucleotide  (cytosol)
   Genes: WP_041437976.1

6. 5'-nucleotidase (NT5C), EC 3.1.3.5
   H2O + Nicotinate D-ribonucleotide → Phosphate + Nicotinate D-ribonucleoside  (cytosol)
   Genes: WP_013756591.1

Genes: WP_083816147.1, WP_041437976.1, WP_013756591.1, WP_013756162.1